Chorismate biosynthesis in Marinobacter lipolyticus SM19

Class: Metabolic intermediate biosynthesis. Proteins placed by automatic annotation (unreviewed entries).

Sub-pathway: chorismate from D-erythrose 4-phosphate and phosphoenolpyruvate
Step 1 of 7: 3-deoxy-7-phosphoheptulonate synthase (EC 2.5.1.54). Genes: MARLIPOL_07869 (R8B235), MARLIPOL_05180 (R8B467)
  D-erythrose 4-phosphate + phosphoenolpyruvate + H2O = 7-phospho-2-dehydro-3-deoxy-D-arabino-heptonate + phosphate [RHEA:14717]
Step 2 of 7: 3-dehydroquinate synthase (EC 4.2.3.4). Genes: aroB (MARLIPOL_17468, R8AWM7)
  7-phospho-2-dehydro-3-deoxy-D-arabino-heptonate = 3-dehydroquinate + phosphate [RHEA:21968]
Step 3 of 7: 3-dehydroquinate dehydratase (EC 4.2.1.10). Genes: aroQ (MARLIPOL_05000, R8B4B2)
  3-dehydroquinate = 3-dehydroshikimate + H2O [RHEA:21096]
Step 4 of 7: shikimate dehydrogenase (NADP(+)) (EC 1.1.1.25). Genes: aroE (MARLIPOL_10631, R8B0G1)
  shikimate + NADP(+) = 3-dehydroshikimate + NADPH + H(+) [RHEA:17737]
Step 5 of 7: shikimate kinase (EC 2.7.1.71). Genes: aroK (MARLIPOL_17473, R8AWP4), aroK (MARLIPOL_02670, R8B4P8)
  shikimate + ATP = 3-phosphoshikimate + ADP + H(+) [RHEA:13121]
Step 6 of 7: 3-phosphoshikimate 1-carboxyvinyltransferase (EC 2.5.1.19). Genes: aroA (MARLIPOL_16164, R8AX74)
  3-phosphoshikimate + phosphoenolpyruvate = 5-O-(1-carboxyvinyl)-3-phosphoshikimate + phosphate [RHEA:21256]
Step 7 of 7: chorismate synthase (EC 4.2.3.5). Genes: aroC (MARLIPOL_07989, R8B267)
  5-O-(1-carboxyvinyl)-3-phosphoshikimate = chorismate + phosphate [RHEA:21020]
